# Metabolism of xenobiotics by cytochrome P450 - Bombus vancouverensis nearcticus
KEGG pathway bvan00980
Organism: Bombus vancouverensis nearcticus (Eukaryotes > Animals > Insects > Hymenoptera)
The steps and any description are KEGG's general ones. This genome's genes are matched to them by orthology.
Class: Metabolism > Xenobiotics biodegradation and metabolism

Reactions:
* (1R,2S)-Naphthalene 1,2-oxide => (1R)-Hydroxy-(2R)-glutathionyl-1,2-dihydronaphthalene. (1R,2S)-Naphthalene 1,2-oxide + Glutathione <=> (1R)-Hydroxy-(2R)-glutathionyl-1,2-dihydronaphthalene (R07002, EC 2.5.1.18). Catalysed by glutathione S-transferase: 117153685, 117155608, 117155661, 117159078, 117159493, 117160508, 117160516, gfzf (117161394), 117161751; prostaglandin-H2 D-isomerase / glutathione transferase: 117157441, 117157447, 117159919, 117161775, 117161776, 117161841, 117162260, 117162408, synthase-like, 117162440, 117162585, 117162587, 117162588, 117162599, 117162602, 117162633, 117162650, 117162652, 117162654, 117162660, GstS4 (117162688), 117162764, 117162873, 117162961, 117162968, 117162989, 117162992, 117162993, 117162995, 117162998, 117163000, 117163007, 117163030, 117163887, 117164003, 117164024, 117164033, 117164039, 117164042, 117164313, 117164961, 117165218, 117165465, 117166496.
* 1,2-Dihydronaphthalene-1,2-diol => Naphthalene-1,2-diol. 1,2-Dihydronaphthalene-1,2-diol + NADP+ <=> Naphthalene-1,2-diol + NADPH + H+ (R07015, EC 1.3.1.20). Catalysed by dihydrodiol dehydrogenase / D-xylose 1-dehydrogenase (NADP): 117162323.
* (1S,2R)-Naphthalene 1,2-oxide => (1R)-Glutathionyl-(2R)-hydroxy-1,2-dihydronaphthalene. (1S,2R)-Naphthalene 1,2-oxide + Glutathione <=> (1R)-Glutathionyl-(2R)-hydroxy-1,2-dihydronaphthalene (R07003, EC 2.5.1.18). Catalysed by glutathione S-transferase: 117153685, 117155608, 117155661, 117159078, 117159493, 117160508, 117160516, gfzf, 117161751; prostaglandin-H2 D-isomerase / glutathione transferase: 117157441, 117157447, 117159919, 117161775, 117161776, 117161841, 117162260, 117162408, synthase-like, 117162440, 117162585, 117162587, 117162588, 117162599, 117162602, 117162633, 117162650, 117162652, 117162654, 117162660, GstS4, 117162764, 117162873, 117162961, 117162968, 117162989, 117162992, 117162993, 117162995, 117162998, 117163000, 117163007, 117163030, 117163887, 117164003, 117164024, 117164033, 117164039, 117164042, 117164313, 117164961, 117165218, 117165465, 117166496.
* (1S,2R)-Naphthalene 1,2-oxide => (1S)-Hydroxy-(2S)-glutathionyl-1,2-dihydronaphthalene. (1S,2R)-Naphthalene 1,2-oxide + Glutathione <=> (1S)-Hydroxy-(2S)-glutathionyl-1,2-dihydronaphthalene (R07004, EC 2.5.1.18). Catalysed by glutathione S-transferase: 117153685, 117155608, 117155661, 117159078, 117159493, 117160508, 117160516, gfzf, 117161751; prostaglandin-H2 D-isomerase / glutathione transferase: 117157441, 117157447, 117159919, 117161775, 117161776, 117161841, 117162260, 117162408, synthase-like, 117162440, 117162585, 117162587, 117162588, 117162599, 117162602, 117162633, 117162650, 117162652, 117162654, 117162660, GstS4, 117162764, 117162873, 117162961, 117162968, 117162989, 117162992, 117162993, 117162995, 117162998, 117163000, 117163007, 117163030, 117163887, 117164003, 117164024, 117164033, 117164039, 117164042, 117164313, 117164961, 117165218, 117165465, 117166496.
* 1-Nitronaphthalene-7,8-oxide => 1-Nitro-7-hydroxy-8-glutathionyl-7,8-dihydronaphthalene. 1-Nitronaphthalene-7,8-oxide + Glutathione <=> 1-Nitro-7-hydroxy-8-glutathionyl-7,8-dihydronaphthalene (R07023, EC 2.5.1.18). Catalysed by glutathione S-transferase: 117153685, 117155608, 117155661, 117159078, 117159493, 117160508, 117160516, gfzf, 117161751; prostaglandin-H2 D-isomerase / glutathione transferase: 117157441, 117157447, 117159919, 117161775, 117161776, 117161841, 117162260, 117162408, synthase-like, 117162440, 117162585, 117162587, 117162588, 117162599, 117162602, 117162633, 117162650, 117162652, 117162654, 117162660, GstS4, 117162764, 117162873, 117162961, 117162968, 117162989, 117162992, 117162993, 117162995, 117162998, 117163000, 117163007, 117163030, 117163887, 117164003, 117164024, 117164033, 117164039, 117164042, 117164313, 117164961, 117165218, 117165465, 117166496.
* 1-Nitronaphthalene-7,8-oxide => 1-Nitro-7-glutathionyl-8-hydroxy-7,8-dihydronaphthalene. 1-Nitronaphthalene-7,8-oxide + Glutathione <=> 1-Nitro-7-glutathionyl-8-hydroxy-7,8-dihydronaphthalene (R07024, EC 2.5.1.18). Catalysed by glutathione S-transferase: 117153685, 117155608, 117155661, 117159078, 117159493, 117160508, 117160516, gfzf, 117161751; prostaglandin-H2 D-isomerase / glutathione transferase: 117157441, 117157447, 117159919, 117161775, 117161776, 117161841, 117162260, 117162408, synthase-like, 117162440, 117162585, 117162587, 117162588, 117162599, 117162602, 117162633, 117162650, 117162652, 117162654, 117162660, GstS4, 117162764, 117162873, 117162961, 117162968, 117162989, 117162992, 117162993, 117162995, 117162998, 117163000, 117163007, 117163030, 117163887, 117164003, 117164024, 117164033, 117164039, 117164042, 117164313, 117164961, 117165218, 117165465, 117166496.
* 1-Nitronaphthalene-5,6-oxide => 1-Nitro-5-hydroxy-6-glutathionyl-5,6-dihydronaphthalene. 1-Nitronaphthalene-5,6-oxide + Glutathione <=> 1-Nitro-5-hydroxy-6-glutathionyl-5,6-dihydronaphthalene (R07025, EC 2.5.1.18). Catalysed by glutathione S-transferase: 117153685, 117155608, 117155661, 117159078, 117159493, 117160508, 117160516, gfzf, 117161751; prostaglandin-H2 D-isomerase / glutathione transferase: 117157441, 117157447, 117159919, 117161775, 117161776, 117161841, 117162260, 117162408, synthase-like, 117162440, 117162585, 117162587, 117162588, 117162599, 117162602, 117162633, 117162650, 117162652, 117162654, 117162660, GstS4, 117162764, 117162873, 117162961, 117162968, 117162989, 117162992, 117162993, 117162995, 117162998, 117163000, 117163007, 117163030, 117163887, 117164003, 117164024, 117164033, 117164039, 117164042, 117164313, 117164961, 117165218, 117165465, 117166496.
* 1-Nitronaphthalene-5,6-oxide => 1-Nitro-5-glutathionyl-6-hydroxy-5,6-dihydronaphthalene. 1-Nitronaphthalene-5,6-oxide + Glutathione <=> 1-Nitro-5-glutathionyl-6-hydroxy-5,6-dihydronaphthalene (R07026, EC 2.5.1.18). Catalysed by glutathione S-transferase: 117153685, 117155608, 117155661, 117159078, 117159493, 117160508, 117160516, gfzf, 117161751; prostaglandin-H2 D-isomerase / glutathione transferase: 117157441, 117157447, 117159919, 117161775, 117161776, 117161841, 117162260, 117162408, synthase-like, 117162440, 117162585, 117162587, 117162588, 117162599, 117162602, 117162633, 117162650, 117162652, 117162654, 117162660, GstS4, 117162764, 117162873, 117162961, 117162968, 117162989, 117162992, 117162993, 117162995, 117162998, 117163000, 117163007, 117163030, 117163887, 117164003, 117164024, 117164033, 117164039, 117164042, 117164313, 117164961, 117165218, 117165465, 117166496.
* Bromobenzene-3,4-oxide => 3,4-Dihydro-3-hydroxy-4-S-glutathionyl bromobenzene. Bromobenzene-3,4-oxide + Glutathione <=> 3,4-Dihydro-3-hydroxy-4-S-glutathionyl bromobenzene (R07069, EC 2.5.1.18). Catalysed by glutathione S-transferase: 117153685, 117155608, 117155661, 117159078, 117159493, 117160508, 117160516, gfzf, 117161751; prostaglandin-H2 D-isomerase / glutathione transferase: 117157441, 117157447, 117159919, 117161775, 117161776, 117161841, 117162260, 117162408, synthase-like, 117162440, 117162585, 117162587, 117162588, 117162599, 117162602, 117162633, 117162650, 117162652, 117162654, 117162660, GstS4, 117162764, 117162873, 117162961, 117162968, 117162989, 117162992, 117162993, 117162995, 117162998, 117163000, 117163007, 117163030, 117163887, 117164003, 117164024, 117164033, 117164039, 117164042, 117164313, 117164961, 117165218, 117165465, 117166496.
* Bromobenzene-2,3-oxide => 2,3-Dihydro-2-S-glutathionyl-3-hydroxy bromobenzene. Bromobenzene-2,3-oxide + Glutathione <=> 2,3-Dihydro-2-S-glutathionyl-3-hydroxy bromobenzene (R07070, EC 2.5.1.18). Catalysed by glutathione S-transferase: 117153685, 117155608, 117155661, 117159078, 117159493, 117160508, 117160516, gfzf, 117161751; prostaglandin-H2 D-isomerase / glutathione transferase: 117157441, 117157447, 117159919, 117161775, 117161776, 117161841, 117162260, 117162408, synthase-like, 117162440, 117162585, 117162587, 117162588, 117162599, 117162602, 117162633, 117162650, 117162652, 117162654, 117162660, GstS4, 117162764, 117162873, 117162961, 117162968, 117162989, 117162992, 117162993, 117162995, 117162998, 117163000, 117163007, 117163030, 117163887, 117164003, 117164024, 117164033, 117164039, 117164042, 117164313, 117164961, 117165218, 117165465, 117166496.
* Benzo[a]pyrene-7,8-dihydrodiol => 7,8-Dihydro-7-hydroxy-8-S-glutathionyl-benzo[a]pyrene. Benzo[a]pyrene-7,8-dihydrodiol + Glutathione <=> 7,8-Dihydro-7-hydroxy-8-S-glutathionyl-benzo[a]pyrene + H2O (R07084, EC 2.5.1.18). Catalysed by glutathione S-transferase: 117153685, 117155608, 117155661, 117159078, 117159493, 117160508, 117160516, gfzf, 117161751; prostaglandin-H2 D-isomerase / glutathione transferase: 117157441, 117157447, 117159919, 117161775, 117161776, 117161841, 117162260, 117162408, synthase-like, 117162440, 117162585, 117162587, 117162588, 117162599, 117162602, 117162633, 117162650, 117162652, 117162654, 117162660, GstS4, 117162764, 117162873, 117162961, 117162968, 117162989, 117162992, 117162993, 117162995, 117162998, 117163000, 117163007, 117163030, 117163887, 117164003, 117164024, 117164033, 117164039, 117164042, 117164313, 117164961, 117165218, 117165465, 117166496.
* Benzo[a]pyrene-4,5-oxide => 4,5-Dihydro-4-hydroxy-5-S-glutathionyl-benzo[a]pyrene. Benzo[a]pyrene-4,5-oxide + Glutathione <=> 4,5-Dihydro-4-hydroxy-5-S-glutathionyl-benzo[a]pyrene (R07083, EC 2.5.1.18). Catalysed by glutathione S-transferase: 117153685, 117155608, 117155661, 117159078, 117159493, 117160508, 117160516, gfzf, 117161751; prostaglandin-H2 D-isomerase / glutathione transferase: 117157441, 117157447, 117159919, 117161775, 117161776, 117161841, 117162260, 117162408, synthase-like, 117162440, 117162585, 117162587, 117162588, 117162599, 117162602, 117162633, 117162650, 117162652, 117162654, 117162660, GstS4, 117162764, 117162873, 117162961, 117162968, 117162989, 117162992, 117162993, 117162995, 117162998, 117163000, 117163007, 117163030, 117163887, 117164003, 117164024, 117164033, 117164039, 117164042, 117164313, 117164961, 117165218, 117165465, 117166496.
* 2,2-Dichloroacetaldehyde => S-(2,2-Dichloro-1-hydroxy)ethyl glutathione. 2,2-Dichloroacetaldehyde + Glutathione <=> S-(2,2-Dichloro-1-hydroxy)ethyl glutathione (R07091, EC 2.5.1.18). Catalysed by glutathione S-transferase: 117153685, 117155608, 117155661, 117159078, 117159493, 117160508, 117160516, gfzf, 117161751; prostaglandin-H2 D-isomerase / glutathione transferase: 117157441, 117157447, 117159919, 117161775, 117161776, 117161841, 117162260, 117162408, synthase-like, 117162440, 117162585, 117162587, 117162588, 117162599, 117162602, 117162633, 117162650, 117162652, 117162654, 117162660, GstS4, 117162764, 117162873, 117162961, 117162968, 117162989, 117162992, 117162993, 117162995, 117162998, 117163000, 117163007, 117163030, 117163887, 117164003, 117164024, 117164033, 117164039, 117164042, 117164313, 117164961, 117165218, 117165465, 117166496.
* 1,1-Dichloroethylene epoxide => 2-(S-Glutathionyl)acetyl chloride. 1,1-Dichloroethylene epoxide + Glutathione <=> 2-(S-Glutathionyl)acetyl chloride + Hydrochloric acid (R07092, EC 2.5.1.18). Catalysed by glutathione S-transferase: 117153685, 117155608, 117155661, 117159078, 117159493, 117160508, 117160516, gfzf, 117161751; prostaglandin-H2 D-isomerase / glutathione transferase: 117157441, 117157447, 117159919, 117161775, 117161776, 117161841, 117162260, 117162408, synthase-like, 117162440, 117162585, 117162587, 117162588, 117162599, 117162602, 117162633, 117162650, 117162652, 117162654, 117162660, GstS4, 117162764, 117162873, 117162961, 117162968, 117162989, 117162992, 117162993, 117162995, 117162998, 117163000, 117163007, 117163030, 117163887, 117164003, 117164024, 117164033, 117164039, 117164042, 117164313, 117164961, 117165218, 117165465, 117166496.
* 2-(S-Glutathionyl)acetyl chloride => 2-(S-Glutathionyl)acetyl glutathione. 2-(S-Glutathionyl)acetyl chloride + Glutathione <=> 2-(S-Glutathionyl)acetyl glutathione + Hydrochloric acid (R07094, EC 2.5.1.18). Catalysed by glutathione S-transferase: 117153685, 117155608, 117155661, 117159078, 117159493, 117160508, 117160516, gfzf, 117161751; prostaglandin-H2 D-isomerase / glutathione transferase: 117157441, 117157447, 117159919, 117161775, 117161776, 117161841, 117162260, 117162408, synthase-like, 117162440, 117162585, 117162587, 117162588, 117162599, 117162602, 117162633, 117162650, 117162652, 117162654, 117162660, GstS4, 117162764, 117162873, 117162961, 117162968, 117162989, 117162992, 117162993, 117162995, 117162998, 117163000, 117163007, 117163030, 117163887, 117164003, 117164024, 117164033, 117164039, 117164042, 117164313, 117164961, 117165218, 117165465, 117166496.
* Chloroacetyl chloride => S-(2-Chloroacetyl)glutathione. Chloroacetyl chloride + Glutathione <=> S-(2-Chloroacetyl)glutathione + Hydrochloric acid (R07093, EC 2.5.1.18). Catalysed by glutathione S-transferase: 117153685, 117155608, 117155661, 117159078, 117159493, 117160508, 117160516, gfzf, 117161751; prostaglandin-H2 D-isomerase / glutathione transferase: 117157441, 117157447, 117159919, 117161775, 117161776, 117161841, 117162260, 117162408, synthase-like, 117162440, 117162585, 117162587, 117162588, 117162599, 117162602, 117162633, 117162650, 117162652, 117162654, 117162660, GstS4, 117162764, 117162873, 117162961, 117162968, 117162989, 117162992, 117162993, 117162995, 117162998, 117163000, 117163007, 117163030, 117163887, 117164003, 117164024, 117164033, 117164039, 117164042, 117164313, 117164961, 117165218, 117165465, 117166496.
* Chloral hydrate => Trichloroacetate. Chloral hydrate + NAD+ <=> Trichloroacetate + NADH + H+ (R07104, EC 1.2.1.5). Catalysed by aldehyde dehydrogenase (NAD(P)+): Aldh-III (117154917).
* Chloral hydrate => Trichloroethanol. Chloral hydrate + NADH + H+ <=> Trichloroethanol + NAD+ + H2O (R07105, EC 1.1.1.1). Catalysed by S-(hydroxymethyl)glutathione dehydrogenase / alcohol dehydrogenase: Fdh (117162752).
* Trichloroethanol <=> Trichloroethanol glucuronide. Trichloroethanol + UDP-glucuronate <=> Trichloroethanol glucuronide + UDP (R07106, EC 2.4.1.17). Catalysed by glucuronosyltransferase: 117155840, 117155894, 117156842, 117156843, 117156844, 117157871, 117160582.
* Trichloroethene => S-(1,2-Dichlorovinyl)glutathione. Trichloroethene + Glutathione <=> S-(1,2-Dichlorovinyl)glutathione + Hydrochloric acid (R07100, EC 2.5.1.18). Catalysed by glutathione S-transferase: 117153685, 117155608, 117155661, 117159078, 117159493, 117160508, 117160516, gfzf, 117161751; prostaglandin-H2 D-isomerase / glutathione transferase: 117157441, 117157447, 117159919, 117161775, 117161776, 117161841, 117162260, 117162408, synthase-like, 117162440, 117162585, 117162587, 117162588, 117162599, 117162602, 117162633, 117162650, 117162652, 117162654, 117162660, GstS4, 117162764, 117162873, 117162961, 117162968, 117162989, 117162992, 117162993, 117162995, 117162998, 117163000, 117163007, 117163030, 117163887, 117164003, 117164024, 117164033, 117164039, 117164042, 117164313, 117164961, 117165218, 117165465, 117166496.
* 2-Bromoacetaldehyde => S-(Formylmethyl)glutathione. 2-Bromoacetaldehyde + Glutathione <=> S-(Formylmethyl)glutathione + Hydrobromic acid (R07116, EC 2.5.1.18). Catalysed by glutathione S-transferase: 117153685, 117155608, 117155661, 117159078, 117159493, 117160508, 117160516, gfzf, 117161751; prostaglandin-H2 D-isomerase / glutathione transferase: 117157441, 117157447, 117159919, 117161775, 117161776, 117161841, 117162260, 117162408, synthase-like, 117162440, 117162585, 117162587, 117162588, 117162599, 117162602, 117162633, 117162650, 117162652, 117162654, 117162660, GstS4, 117162764, 117162873, 117162961, 117162968, 117162989, 117162992, 117162993, 117162995, 117162998, 117163000, 117163007, 117163030, 117163887, 117164003, 117164024, 117164033, 117164039, 117164042, 117164313, 117164961, 117165218, 117165465, 117166496.
* 1,2-Dibromoethane => Glutathione episulfonium ion. 1,2-Dibromoethane + Glutathione + H+ <=> Glutathione episulfonium ion + 2 Hydrobromic acid (R07113, EC 2.5.1.18). Catalysed by glutathione S-transferase: 117153685, 117155608, 117155661, 117159078, 117159493, 117160508, 117160516, gfzf, 117161751; prostaglandin-H2 D-isomerase / glutathione transferase: 117157441, 117157447, 117159919, 117161775, 117161776, 117161841, 117162260, 117162408, synthase-like, 117162440, 117162585, 117162587, 117162588, 117162599, 117162602, 117162633, 117162650, 117162652, 117162654, 117162660, GstS4, 117162764, 117162873, 117162961, 117162968, 117162989, 117162992, 117162993, 117162995, 117162998, 117163000, 117163007, 117163030, 117163887, 117164003, 117164024, 117164033, 117164039, 117164042, 117164313, 117164961, 117165218, 117165465, 117166496.
* Aflatoxin B1-exo-8,9-epoxide => Aflatoxin B1exo-8,9-epoxide-GSH. Aflatoxin B1-exo-8,9-epoxide + Glutathione <=> Aflatoxin B1exo-8,9-epoxide-GSH (R09409, EC 2.5.1.18). Catalysed by glutathione S-transferase: 117153685, 117155608, 117155661, 117159078, 117159493, 117160508, 117160516, gfzf, 117161751; prostaglandin-H2 D-isomerase / glutathione transferase: 117157441, 117157447, 117159919, 117161775, 117161776, 117161841, 117162260, 117162408, synthase-like, 117162440, 117162585, 117162587, 117162588, 117162599, 117162602, 117162633, 117162650, 117162652, 117162654, 117162660, GstS4, 117162764, 117162873, 117162961, 117162968, 117162989, 117162992, 117162993, 117162995, 117162998, 117163000, 117163007, 117163030, 117163887, 117164003, 117164024, 117164033, 117164039, 117164042, 117164313, 117164961, 117165218, 117165465, 117166496.
* 4-(N-Nitrosomethylamino)-1-(3-pyridyl)-1-butanone => 4-(Methylnitrosamino)-1-(3-pyridyl)-1-butanol. 4-(N-Nitrosomethylamino)-1-(3-pyridyl)-1-butanone + NADPH + H+ <=> 4-(Methylnitrosamino)-1-(3-pyridyl)-1-butanol + NADP+ (R09420, EC 1.1.1.184). Catalysed by carbonyl reductase 1: 117165055.
* Links 4-(Methylnitrosamino)-1-(3-pyridyl)-1-butanol and 4-(Methylnitrosamino)-1-(3-pyridyl)-1-butanol glucuronide. 4-(Methylnitrosamino)-1-(3-pyridyl)-1-butanol + UDP-glucuronate <=> 4-(Methylnitrosamino)-1-(3-pyridyl)-1-butanol glucuronide + UDP (R09426, EC 2.4.1.17). Catalysed by glucuronosyltransferase: 117155840, 117155894, 117156842, 117156843, 117156844, 117157871, 117160582.
* Links 4-(Methylnitrosamino)-1-(3-pyridyl)-1-butanol and NNAL-N-glucuronide. 4-(Methylnitrosamino)-1-(3-pyridyl)-1-butanol + UDP-glucuronate <=> NNAL-N-glucuronide + UDP (R09427, EC 2.4.1.17). Catalysed by glucuronosyltransferase: 117155840, 117155894, 117156842, 117156843, 117156844, 117157871, 117160582.
